Organism: Desulfoglaeba alkanexedens ALDC, genome GCF_005377625.1 (Thermodesulfobacteriota); 11 of 15 orthologous groups of one pathway present.

- AccB, Biotin carboxyl carrier protein (COG0511): FDQ92_RS02785 (WP_137423178.1, 687 aa)
- FabD, Malonyl CoA-acyl carrier protein transacylase (COG0331; EC 2.3.1.39): FDQ92_RS01585 (WP_137422974.1, 308 aa)
- FabH, 3-oxoacyl-[acyl-carrier-protein] synthase III (COG0332; EC 2.3.1.41;EC 2.3.1.180): FDQ92_RS10950 (WP_137424924.1, 338 aa)
- FabG, 3-oxoacyl-[acyl-carrier-protein] reductase (COG1028; EC 1.1.1.100): FDQ92_RS10860 (WP_137424906.1, 247 aa), FDQ92_RS10945 (WP_137424923.1, 263 aa), FDQ92_RS12275 (WP_137425164.1, 255 aa)
- FabA, 3-hydroxymyristoyl/3-hydroxydecanoyl-[acyl carrier protein] dehydratase (COG0764; EC 4.2.1.59): FDQ92_RS08970 (WP_137424318.1, 97 aa), FDQ92_RS13045 (WP_137425297.1, 146 aa)
- FabB, 3-oxoacyl-[acyl-carrier-protein] synthase (COG0304; EC 2.3.1.41): FDQ92_RS08985 (WP_137424323.1, 410 aa), FDQ92_RS10855 (WP_137424905.1, 418 aa)
- PaaJ, Acetyl-CoA acetyltransferase (COG0183; EC 2.3.1.9): FDQ92_RS01695 (WP_137422993.1, 393 aa), FDQ92_RS11340 (WP_137424997.1, 398 aa), FDQ92_RS12280 (WP_137425165.1, 393 aa), FDQ92_RS12470 (WP_137425196.1, 388 aa), FDQ92_RS12475 (WP_137425197.1, 380 aa), FDQ92_RS13115 (WP_137425310.1, 397 aa), FDQ92_RS13940 (WP_137425455.1, 400 aa), FDQ92_RS14860 (WP_137425615.1, 499 aa)
- FadB, 3-hydroxyacyl-CoA dehydrogenase (COG1250; EC 1.1.1.35): FDQ92_RS08770 (WP_137424254.1, 285 aa), FDQ92_RS13120 (WP_137425311.1, 697 aa)
- CaiD, Enoyl-CoA hydratase/carnithine racemase (COG1024; EC 4.2.1.17;EC 4.2.1.149): FDQ92_RS01700 (WP_137422994.1, 263 aa), FDQ92_RS06595 (WP_137423843.1, 261 aa), FDQ92_RS07170 (WP_137423943.1, 258 aa), FDQ92_RS10970 (WP_170180307.1, 259 aa), FDQ92_RS12450 (WP_137425192.1, 265 aa), FDQ92_RS13120 (WP_137425311.1, 697 aa), FDQ92_RS13170 (WP_170180367.1, 265 aa), FDQ92_RS13175 (WP_170180368.1, 270 aa), FDQ92_RS13180 (WP_137425321.1, 264 aa), FDQ92_RS13205 (WP_281276823.1, 67 aa)
- CaiA, Acyl-CoA dehydrogenase (COG1960; EC 1.3.99.-): FDQ92_RS01705 (WP_137422995.1, 382 aa), FDQ92_RS06590 (WP_137423842.1, 394 aa), FDQ92_RS10150 (WP_137424699.1, 552 aa), FDQ92_RS10875 (WP_137424909.1, 389 aa), FDQ92_RS12045 (WP_137425124.1, 382 aa), FDQ92_RS12495 (WP_137425201.1, 388 aa), FDQ92_RS12515 (WP_246041716.1, 415 aa), FDQ92_RS13290 (WP_137425339.1, 377 aa), FDQ92_RS13295 (WP_137425340.1, 385 aa)
- AcpP, Acyl carrier protein (COG0236): FDQ92_RS08980 (WP_170180268.1, 180 aa), FDQ92_RS09915 (WP_137424615.1, 79 aa), FDQ92_RS11610 (WP_211341258.1, 83 aa)
Not found in this genome: AccA (COG0825), AccC (COG0439), AccD (COG0777), FabI (COG0623)

Pathway or system: Fatty acids biosynthesis.
